A KEGG organism pathway
Organism: Leptospira santarosai (Prokaryotes > Bacteria > Spirochaetota > Leptospira)
The steps and any description are KEGG's general ones. This genome's genes are matched to them by orthology.

Reactions
Acetoacetyl-[acp] <=> (3R)-3-Hydroxybutanoyl-[acyl-carrier protein]. (3R)-3-Hydroxybutanoyl-[acyl-carrier protein] + NADP+ <=> Acetoacetyl-[acp] + NADPH + H+ (R04533, EC 1.1.1.100). Catalysed by 3-oxoacyl-[acyl-carrier protein] reductase: LSS_00295, LSS_07579, fabG (LSS_12489), LSS_15301, LSS_17040.
3-Oxohexanoyl-[acp] <=> (3R)-3-Hydroxyhexanoyl-[acyl-carrier protein]. (3R)-3-Hydroxyhexanoyl-[acyl-carrier protein] + NADP+ <=> 3-Oxohexanoyl-[acp] + NADPH + H+ (R04953, EC 1.1.1.100). Catalysed by 3-oxoacyl-[acyl-carrier protein] reductase: LSS_00295, LSS_07579, fabG, LSS_15301, LSS_17040.
3-Oxooctanoyl-[acp] <=> (3R)-3-Hydroxyoctanoyl-[acyl-carrier protein]. (3R)-3-Hydroxyoctanoyl-[acyl-carrier protein] + NADP+ <=> 3-Oxooctanoyl-[acp] + NADPH + H+ (R04536, EC 1.1.1.100). Catalysed by 3-oxoacyl-[acyl-carrier protein] reductase: LSS_00295, LSS_07579, fabG, LSS_15301, LSS_17040.
3-Oxodecanoyl-[acp] <=> (3R)-3-Hydroxydecanoyl-[acyl-carrier protein]. (3R)-3-Hydroxydecanoyl-[acyl-carrier protein] + NADP+ <=> 3-Oxodecanoyl-[acp] + NADPH (R04534, EC 1.1.1.100). Catalysed by 3-oxoacyl-[acyl-carrier protein] reductase: LSS_00295, LSS_07579, fabG, LSS_15301, LSS_17040.
3-Oxododecanoyl-[acp] <=> (3R)-3-Hydroxydodecanoyl-[acyl-carrier protein]. (3R)-3-Hydroxydodecanoyl-[acyl-carrier protein] + NADP+ <=> 3-Oxododecanoyl-[acp] + NADPH + H+ (R04964, EC 1.1.1.100). Catalysed by 3-oxoacyl-[acyl-carrier protein] reductase: LSS_00295, LSS_07579, fabG, LSS_15301, LSS_17040.
3-Oxotetradecanoyl-[acp] <=> (3R)-3-Hydroxytetradecanoyl-[acyl-carrier protein]. (3R)-3-Hydroxytetradecanoyl-[acyl-carrier protein] + NADP+ <=> 3-Oxotetradecanoyl-[acp] + NADPH + H+ (R04566, EC 1.1.1.100). Catalysed by 3-oxoacyl-[acyl-carrier protein] reductase: LSS_00295, LSS_07579, fabG, LSS_15301, LSS_17040.
3-Oxohexadecanoyl-[acp] <=> (3R)-3-Hydroxypalmitoyl-[acyl-carrier protein]. (3R)-3-Hydroxypalmitoyl-[acyl-carrier protein] + NADP+ <=> 3-Oxohexadecanoyl-[acp] + NADPH + H+ (R04543, EC 1.1.1.100). Catalysed by 3-oxoacyl-[acyl-carrier protein] reductase: LSS_00295, LSS_07579, fabG, LSS_15301, LSS_17040.
Hexadecanoic acid => Palmitoyl-CoA. ATP + Hexadecanoic acid + CoA <=> AMP + Palmitoyl-CoA + Diphosphate (R01280, EC 6.2.1.3). Catalysed by long-chain-fatty-acid---CoA ligase: LSS_12554, LSS_13409, LSS_17984.
3-Oxoacyl-[acyl-carrier protein] <=> (3R)-3-Hydroxyacyl-[acyl-carrier protein]. (3R)-3-Hydroxyacyl-[acyl-carrier protein] + NADP+ <=> 3-Oxoacyl-[acyl-carrier protein] + NADPH + H+ (R02767, EC 1.1.1.100). Catalysed by 3-oxoacyl-[acyl-carrier protein] reductase: LSS_00295, LSS_07579, fabG, LSS_15301, LSS_17040.
3-Oxostearoyl-[acp] <=> (3R)-3-Hydroxyoctadecanoyl-[acyl-carrier protein]. 3-Oxostearoyl-[acp] + NADPH + H+ <=> (3R)-3-Hydroxyoctadecanoyl-[acyl-carrier protein] + NADP+ (R07763, EC 1.1.1.100). Catalysed by 3-oxoacyl-[acyl-carrier protein] reductase: LSS_00295, LSS_07579, fabG, LSS_15301, LSS_17040.
Long-chain fatty acid => Long-chain acyl-CoA. ATP + Long-chain fatty acid + CoA <=> AMP + Diphosphate + Long-chain acyl-CoA (R00390, EC 6.2.1.3). Catalysed by long-chain-fatty-acid---CoA ligase: LSS_12554, LSS_13409, LSS_17984.

Other genes on the map
acpP (LSS_17050): acyl carrier protein [K02078]

The pathway described above: Fatty acid biosynthesis - Leptospira santarosai
KEGG pathway lst00061
Class: Metabolism > Lipid metabolism

Modules complete in this genome
beta-Oxidation, acyl-CoA synthesis (M00086)
